Pathway: Nicotinate and nicotinamide metabolism - Viridibacillus arvi
KEGG pathway vij00760
Organism: Viridibacillus arvi (Prokaryotes > Bacteria > Bacilli > Viridibacillus)
Projected from a reference pathway through KEGG orthologs, so not all of it need apply to this organism.
Class: Metabolism > Metabolism of cofactors and vitamins

[NAD biosynthesis, aspartate => quinolinate => NAD (module M00115, complete in this genome)]
(1) L-Aspartate => Iminoaspartate. L-Aspartate + Oxygen <=> Iminoaspartate + Hydrogen peroxide (R00481, EC 1.4.3.16). Catalysed by L-aspartate oxidase: nadB (JNUCC6_06540).
(2) Iminoaspartate => Quinolinate. Quinolinate + 2 H2O + Orthophosphate <=> Iminoaspartate + Glycerone phosphate (R04292, EC 2.5.1.72). Catalysed by quinolinate synthase: nadA (JNUCC6_06530).
(3) Quinolinate => Nicotinate D-ribonucleotide. Nicotinate D-ribonucleotide + Diphosphate + CO2 <=> Quinolinate + 5-Phospho-alpha-D-ribose 1-diphosphate (R03348, EC 2.4.2.19). Catalysed by nicotinate-nucleotide pyrophosphorylase (carboxylating): nadC (JNUCC6_06535).
(4) Nicotinate D-ribonucleotide <=> Deamino-NAD+. ATP + Nicotinate D-ribonucleotide <=> Diphosphate + Deamino-NAD+ (R03005, EC 2.7.7.18). Catalysed by nicotinate-nucleotide adenylyltransferase: JNUCC6_08485.
(5) Deamino-NAD+ => NAD+. ATP + Deamino-NAD+ + Ammonia <=> AMP + Diphosphate + NAD+ (R00189, EC 6.3.1.5). Catalysed by NAD+ synthase: nadE (JNUCC6_12305).

[Further reactions]
Nicotinate D-ribonucleotide <=> Nicotinate. Nicotinate D-ribonucleotide + Diphosphate + ADP + Orthophosphate <=> Nicotinate + 5-Phospho-alpha-D-ribose 1-diphosphate + ATP + H2O + H+ (R01724, EC 6.3.4.21). Catalysed by nicotinate phosphoribosyltransferase: JNUCC6_12310.
Nicotinate D-ribonucleoside <=> Nicotinate. Nicotinate D-ribonucleoside + Orthophosphate <=> Nicotinate + alpha-D-Ribose 1-phosphate + H+ (R02295, EC 2.4.2.1). Catalysed by purine-nucleoside phosphorylase: JNUCC6_05030, JNUCC6_05055; purine-nucleoside phosphorylase: deoD (JNUCC6_00340), deoD (JNUCC6_01580), deoD (JNUCC6_02560), deoD (JNUCC6_04885).
Nicotinamide D-ribonucleotide <=> NAD+. ATP + Nicotinamide D-ribonucleotide <=> Diphosphate + NAD+ (R00137, EC 2.7.7.18). Catalysed by nicotinate-nucleotide adenylyltransferase: JNUCC6_08485.
NAD+ => NADP+. ATP + NAD+ <=> ADP + NADP+ (R00104, EC 2.7.1.23). Catalysed by NAD+ kinase: JNUCC6_18660.
Nicotinamide-beta-riboside <=> Nicotinamide. Nicotinamide-beta-riboside + Orthophosphate <=> Nicotinamide + alpha-D-Ribose 1-phosphate (R02294, EC 2.4.2.1). Catalysed by purine-nucleoside phosphorylase: JNUCC6_05030, JNUCC6_05055; purine-nucleoside phosphorylase: deoD.

[Compounds on the reference map, across all species]
NAD+; NADP+; Pyruvate; Succinate; L-Aspartate; Glycerone phosphate; Fumarate; Nicotinamide; Propanoate; Succinate semialdehyde; Nicotinate; 4-Aminobutanoate; Nicotinamide D-ribonucleotide; Nicotine; Deamino-NAD+; 2,3-Dimethylmaleate; 6-Hydroxynicotinate; (S)-6-Hydroxynicotine; 2,5-Dihydroxypyridine; Nicotinate D-ribonucleotide; 6-Hydroxypseudooxynicotine; Maleic acid; Maleamate; Methylitaconate; 1-Methylnicotinamide; 2-Methyleneglutarate; (R)-6-Hydroxynicotine; 2,6-Dihydroxypyridine; Nicotinamide-beta-riboside; 2,3,6-Trihydroxypyridine; (2R,3S)-2,3-Dimethylmalate; Quinolinate; 6-Oxo-1,4,5,6-tetrahydronicotinate; Nicotinurate; Iminoaspartate; Nicotinate D-ribonucleoside; N1-Methyl-2-pyridone-5-carboxamide; N1-Methyl-4-pyridone-5-carboxamide; 1-Methylpyrrolinium; 2,6-Dihydroxynicotinate; 2,6-Dihydroxypseudooxynicotine; 4-Methylaminobutyrate; 2,6-Dihydroxy-N-methylmyosmine; Blue pigment; 2-Formylglutarate; (R)-Nicotine; (S)-2-(Hydroxymethyl)glutarate; N-Formylmaleamic acid; 4-Oxo-1-(3-pyridyl)-1-butanone; 3-Succinoylpyridine; 6-Hydroxy-3-succinoylpyridine; Pseudooxynicotine; 3,3'-Bipyridine-2,2',5,5',6,6'-hexol; 5-(N-Methyl-4,5-dihydro-1H-pyrrol-2-yl)pyridin-2-ol; N-Methylmyosmine

[Modules complete in this genome]
NAD biosynthesis, aspartate => quinolinate => NAD (M00115)

[Related pathways]
Citrate cycle (TCA cycle); Alanine, aspartate and glutamate metabolism; Tryptophan metabolism; Pyruvate metabolism; C5-Branched dibasic acid metabolism
